Organism: Mucilaginibacter pallidiroseus. Proteins placed by automatic annotation (unreviewed entries).

Sub-pathway: chorismate from D-erythrose 4-phosphate and phosphoenolpyruvate
Step 3 of 7: 3-dehydroquinate dehydratase (EC 4.2.1.10). Genes: aroQ (FPZ43_01070, A0A563UIB5)
  3-dehydroquinate = 3-dehydroshikimate + H2O [RHEA:21096]
Step 5 of 7: shikimate kinase (EC 2.7.1.71). Genes: aroK (FPZ43_04435, A0A563UG05)
  shikimate + ATP = 3-phosphoshikimate + ADP + H(+) [RHEA:13121]
Step 6 of 7: 3-phosphoshikimate 1-carboxyvinyltransferase (EC 2.5.1.19). Genes: aroA (FPZ43_16810, A0A563U0G8)
  3-phosphoshikimate + phosphoenolpyruvate = 5-O-(1-carboxyvinyl)-3-phosphoshikimate + phosphate [RHEA:21256]
Step 7 of 7: chorismate synthase (EC 4.2.3.5). Genes: aroC (FPZ43_16815, A0A563U0I9)
  5-O-(1-carboxyvinyl)-3-phosphoshikimate = chorismate + phosphate [RHEA:21020]

Pathway: chorismate biosynthesis (metabolic intermediate biosynthesis) in Mucilaginibacter pallidiroseus.
